Organism: Lonicera japonica
Source: MapMan bin assignment (PLAZA 5.0)

Component alpha (1):
Lj5A420T26

Component beta (2):
Lj7C387G8, Lj4A706T78

MapMan bin: Cytoskeleton organisation > microfilament network > actin polymerisation > actin capping protein heterodimer
Identifier: 20.2.2.7
Parent bin: Cytoskeleton organisation > microfilament network > actin polymerisation
Child terms with annotated genes: Cytoskeleton organisation > microfilament network > actin polymerisation > actin capping protein heterodimer > component alpha (1); Cytoskeleton organisation > microfilament network > actin polymerisation > actin capping protein heterodimer > component beta (2)
